L-glutamate degradation I

Organism: Zea mays CML52
Source: MaizeGDB_E2P2_CML52 E2P2 pathway table (computationally predicted pathway/genome database)

Steps:
1. L-glutamate + H2O + NAD+ => 2-oxoglutarate + ammonium + NADH + H+ (EC 1.4.1.2; GLUTAMATE-DEHYDROGENASE-RXN)
   enzyme: glutamate dehydrogenase, encoded by Zm00019ab058910

Genes (1): Zm00019ab058910

Identifier: GLUTAMATE-DEG1-PWY
Synonyms: GDH shunt
Pathway class: L-glutamate Degradation
Evidence in the reference record: computational

Summary (from the reference record of this pathway):
Plants have evolved to capture available carbon and nitrogen and to maintain the balance of the two to meet different needs of cells for carbon and nitrogen compounds. The ammonia assimilation cycle, involving glutamine synthetase and glutamate synthase, and the glutamate dehydrogenase shunt (GDH shunt) play important roles in the maintenance of carbon and nitrogen balance. The former stores extra nitrogen in the form of glutamate, the latter returns carbons in the amino acid back to carbon metabolism. Under severe carbon shortage conditions, glutamate is converted to 2-oxoglutarate via the GDH shunt. 2-oxoglutarate then enters the TCA cycle and carbon metabolism. Plants lacking the capability of operating the GDH shunt, such as the glutamate dehydrogenase null mutants, have inhibited growth, especially under stress when carbon metabolism is in intense demand[PMID 8643469]. The GDH shunt is also thought to provide a means in maintaining the internal glutamate concentration which was shown remarkably constant in Arabidopsis leaves. The only enzyme involved in the GDH shunt, glutamate dehydrogenase, is NADH-dependent and is located in the mitochondria.
